A KEGG organism pathway
Organism: Rhizobium esperanzae (Prokaryotes > Bacteria > Alphaproteobacteria > Rhizobium)
Derived from the reference map by orthology, which does not show that the pathway is active here.

Reaction sequence 1:
1. D-Glucuronate <=> D-Fructuronate (R01482, EC 5.3.1.12). Catalysed by glucuronate isomerase: uxaC (AMJ99_CH00092).
2. D-Fructuronate <=> D-Mannonate. D-Mannonate + NAD+ <=> D-Fructuronate + NADH + H+ (R02454, EC 1.1.1.57). Catalysed by fructuronate reductase: AMJ99_CH00091.
3. D-Mannonate <=> 2-Dehydro-3-deoxy-D-gluconate. D-Mannonate <=> 2-Dehydro-3-deoxy-D-gluconate + H2O (R05606, EC 4.2.1.8). Catalysed by mannonate dehydratase: uxuA (AMJ99_PD00121), AMJ99_CH02186.
4. 2-Dehydro-3-deoxy-D-gluconate <=> 2-Dehydro-3-deoxy-6-phospho-D-gluconate. ATP + 2-Dehydro-3-deoxy-D-gluconate <=> ADP + 2-Dehydro-3-deoxy-6-phospho-D-gluconate (R01541, EC 2.7.1.45). Catalysed by 2-dehydro-3-deoxygluconokinase: kdgK (AMJ99_CH03308).
5. 2-Dehydro-3-deoxy-6-phospho-D-gluconate <=> Pyruvate + D-Glyceraldehyde 3-phosphate. 2-Dehydro-3-deoxy-6-phospho-D-gluconate <=> D-Glyceraldehyde 3-phosphate + Pyruvate (R05605, EC 4.1.2.14). Catalysed by 2-dehydro-3-deoxyphosphogluconate aldolase / (4S)-4-hydroxy-2-oxoglutarate aldolase: eda (AMJ99_CH03919).

Further reactions:
- UDP-glucose <=> UDP-glucuronate. UDP-glucose + H2O + 2 NAD+ <=> UDP-glucuronate + 2 NADH + 2 H+ (R00286, EC 1.1.1.22). Catalysed by UDPglucose 6-dehydrogenase: rkpK (AMJ99_CH03489).
- Xylitol <=> D-Xylulose. Xylitol + NAD+ <=> D-Xylulose + NADH + H+ (R01896, EC 1.1.1.14, 1.1.1.9). Catalysed by L-iditol 2-dehydrogenase: AMJ99_PB00387; D-xylulose reductase: AMJ99_PC00280.
- D-Xylulose <=> D-Xylulose 5-phosphate. ATP + D-Xylulose <=> ADP + D-Xylulose 5-phosphate (R01639, EC 2.7.1.17). Catalysed by xylulokinase: xylB (AMJ99_CH03933).
- D-Glucose 1-phosphate => UDP-glucose. UTP + D-Glucose 1-phosphate <=> Diphosphate + UDP-glucose (R00289, EC 2.7.7.9). Catalysed by UTP--glucose-1-phosphate uridylyltransferase: exoN (AMJ99_CH03838).
- D-Galacturonate <=> D-Tagaturonate (R01983, EC 5.3.1.12). Catalysed by glucuronate isomerase: uxaC.
- L-Xylulose <=> L-Lyxose (R01906, EC 5.3.1.-). Catalysed by L-rhamnose isomerase / sugar isomerase: AMJ99_PC00305.
- D-Xylonate <=> 2-Dehydro-3-deoxy-D-xylonate. D-Xylonate <=> 2-Dehydro-3-deoxy-D-xylonate + H2O (R02429, EC 4.2.1.82). Catalysed by xylonate dehydratase: ilvD-2 (AMJ99_CH03590).
- 2,5-Dioxopentanoate => 2-Oxoglutarate. 2,5-Dioxopentanoate + NAD+ + H2O <=> 2-Oxoglutarate + NADH + H+ (R11768, EC 1.2.1.-). Catalysed by alpha-ketoglutaric semialdehyde dehydrogenase: AMJ99_PD00584, AMJ99_CH03367.
- D-Xylose <=> D-Xylulose (R01432, EC 5.3.1.5). Catalysed by xylose isomerase: xylA (AMJ99_CH03932).
- 5-Dehydro-4-deoxy-D-glucuronate <=> (4S)-4,6-Dihydroxy-2,5-dioxohexanoate (R04383, EC 5.3.1.17). Catalysed by 4-deoxy-L-threo-5-hexosulose-uronate ketol-isomerase: kduI (AMJ99_PC00416).
- 4-Deoxy-L-threo-hex-4-enopyranuronate <=> 5-Dehydro-4-deoxy-D-glucuronate (R13196, EC 4.2.99.25). Catalysed by unsaturated pyranuronate lyase: AMJ99_PC00285.
- 2-Dehydro-3-deoxy-D-gluconate <=> (4S)-4,6-Dihydroxy-2,5-dioxohexanoate. 2-Dehydro-3-deoxy-D-gluconate + NAD+ <=> (4S)-4,6-Dihydroxy-2,5-dioxohexanoate + NADH + H+ (R01542, EC 1.1.1.127). Catalysed by 2-dehydro-3-deoxy-D-gluconate 5-dehydrogenase: kduD (AMJ99_PC00415).
- D-Ribulose 5-phosphate <=> D-Xylulose 5-phosphate (R01529, EC 5.1.3.1). Catalysed by ribulose-phosphate 3-epimerase: rpe (AMJ99_CH02402).
- D-Ribulose <=> D-Ribulose 5-phosphate. ATP + D-Ribulose <=> ADP + D-Ribulose 5-phosphate (R01526, EC 2.7.1.47). Catalysed by D-ribulokinase: AMJ99_CH02908, AMJ99_CH03963.
- Ribitol <=> D-Ribulose. Ribitol + NAD+ <=> D-Ribulose + NADH + H+ (R01895, EC 1.1.1.56). Catalysed by ribitol 2-dehydrogenase: rbtD-1 (AMJ99_PA00294), rbtD-2 (AMJ99_PD00007).

Name of this pathway: Pentose and glucuronate interconversions - Rhizobium esperanzae
KEGG pathway rez00040
Class: Metabolism > Carbohydrate metabolism

Modules complete in this genome:
- Glucuronate degradation, glucuronate => pyruvate + glyceraldehyde-3P (M00061)
